LOC107434905 targets
Ziziphus jujuba, PlantRegMap

Product: homeobox-leucine zipper protein ATHB-13
Method: promoter scan with the factor's binding motif, no further support

Genes with the motif in their promoter (330):
LOC107403331, LOC107403376, LOC107403453, LOC107403487, LOC107403570, LOC107403818, LOC107403837, LOC107403988, LOC107404078, LOC107404144, LOC107404160, LOC107404191, LOC107404219, LOC107404297, LOC107404331, LOC107404348, LOC107404427, LOC107404617, LOC107404763, LOC107404790, LOC107404886, LOC107404990, LOC107405036, LOC107405109, LOC107405210,
LOC107405231, LOC107405298, LOC107405465, LOC107405473, LOC107405475, LOC107405476, LOC107405658, LOC107405691, LOC107405704, LOC107405875, LOC107405974, LOC107405982, LOC107406202, LOC107406304, LOC107406387, LOC107406418, LOC107406431, LOC107406538, LOC107406573, LOC107406643, LOC107407011, LOC107407459, LOC107407511, LOC107407689, LOC107407821,
LOC107407861, LOC107407967, LOC107407970, LOC107407988, LOC107408066, LOC107408991, LOC107409005, LOC107409018, LOC107409103, LOC107409615, LOC107410467, LOC107410574, LOC107410725, LOC107410869, LOC107410890, LOC107411081, LOC107411151, LOC107411179, LOC107411587, LOC107411594, LOC107411595, LOC107411806, LOC107411930, LOC107412105, LOC107412123,
LOC107412186, LOC107412211, LOC107412251, LOC107412371, LOC107412437, LOC107412438, LOC107412453, LOC107412544, LOC107412611, LOC107412628, LOC107412668, LOC107412681, LOC107412711, LOC107412722, LOC107412782, LOC107412795, LOC107412799, LOC107412808, LOC107413148, LOC107413516, LOC107413548, LOC107413586, LOC107413587, LOC107413636, LOC107413832,
LOC107414036, LOC107414129, LOC107414159, LOC107414236, LOC107414315, LOC107414361, LOC107414396, LOC107414447, LOC107414457, LOC107414558, LOC107414679, LOC107414719, LOC107414993, LOC107415138, LOC107415200, LOC107415305, LOC107415360, LOC107415489, LOC107415679, LOC107415922, LOC107415958, LOC107416092, LOC107416189, LOC107416306, LOC107416351,
LOC107416373, LOC107416572, LOC107416706, LOC107416889, LOC107416932, LOC107416951, LOC107416955, LOC107417013, LOC107417036, LOC107417044, LOC107417340, LOC107417556, LOC107417729, LOC107417778, LOC107417811, LOC107417825, LOC107417826, LOC107417920, LOC107417924, LOC107418008, LOC107418127, LOC107418164, LOC107418350, LOC107418410, LOC107418657,
LOC107418658, LOC107418659, LOC107418741, LOC107418983, LOC107419010, LOC107419016, LOC107419273, LOC107419289, LOC107419298, LOC107419412, LOC107419480, LOC107419938, LOC107420082, LOC107420189, LOC107420298, LOC107420421, LOC107420494, LOC107420525, LOC107420603, LOC107420615, LOC107420645, LOC107420865, LOC107420996, LOC107421098, LOC107421126,
LOC107421189, LOC107421213, LOC107421329, LOC107421472, LOC107421489, LOC107421540, LOC107421655, LOC107421860, LOC107421915, LOC107421984, LOC107422136, LOC107422378, LOC107422408, LOC107422409, LOC107422425, LOC107422523, LOC107422608, LOC107422741, LOC107422790, LOC107422822, LOC107423009, LOC107423315, LOC107423455, LOC107423470, LOC107423499,
LOC107423618, LOC107423770, LOC107423771, LOC107423817, LOC107423905, LOC107423922, LOC107423936, LOC107423984, LOC107424059, LOC107424126, LOC107424127, LOC107424293, LOC107424302, LOC107424438, LOC107424456, LOC107424470, LOC107424487, LOC107424781, LOC107424816, LOC107424903, LOC107425154, LOC107425166, LOC107425222, LOC107425321, LOC107425470,
LOC107425479, LOC107425515, LOC107425566, LOC107425705, LOC107425775, LOC107425788, LOC107425886, LOC107426034, LOC107426062, LOC107426145, LOC107426225, LOC107426344, LOC107426445, LOC107426481, LOC107426648, LOC107426678, LOC107426913, LOC107426942, LOC107427025, LOC107427463, LOC107427785, LOC107427843, LOC107427885, LOC107427895, LOC107427920,
LOC107428052, LOC107428260, LOC107428301, LOC107428309, LOC107428317, LOC107428482, LOC107428529, LOC107428538, LOC107428578, LOC107428617, LOC107428630, LOC107428835, LOC107428861, LOC107428937, LOC107429056, LOC107429141, LOC107429331, LOC107429490, LOC107429523, LOC107429584, LOC107429735, LOC107429743, LOC107429812, LOC107429828, LOC107430062,
LOC107430219, LOC107430253, LOC107430267, LOC107430486, LOC107430595, LOC107430703, LOC107430742, LOC107430880, LOC107430898, LOC107430953, LOC107431028, LOC107431154, LOC107431155, LOC107431893, LOC107431895, LOC107431944, LOC107432019, LOC107432163, LOC107432175, LOC107432265, LOC107432435, LOC107432502, LOC107432623, LOC107432733, LOC107432749,
LOC107432761, LOC107432882, LOC107432917, LOC107432947, LOC107433034, LOC107433246, LOC107433419, LOC107433498, LOC107433693, LOC107433941, LOC107434002, LOC107434308, LOC107434344, LOC107434391, LOC107434522, LOC107434688, LOC107434884, LOC107434891, LOC107434914, LOC107434915, LOC107435082, LOC107435159, LOC107435463, LOC107435540, LOC107435582,
LOC107435793, TRNAN-GUU, TRNAR-UCG, TRNAS-CGA, TRNAS-UGA
